Organism: Pseudovibrio exalbescens. Proteins placed by automatic annotation (unreviewed entries).

Member: L-erythrulose-1-phosphate isomerase (EC 5.3.1.33). Genes: tpiA (A3843_01465, A0A1U7JMA1)
  L-erythrulose 1-phosphate = D-erythrulose 4-phosphate [RHEA:49588]

Pathway: erythritol degradation (carbohydrate metabolism) in Pseudovibrio exalbescens.
